Organism: Jeotgalibaca arthritidis. Proteins placed by automatic annotation (unreviewed entries).

Sub-pathway: N(2)-acetyl-L-ornithine from L-glutamate
Step 2 of 4: acetylglutamate kinase (EC 2.7.2.8). Genes: argB (G7057_02095, A0A6G7K7Z6)
  N-acetyl-L-glutamate + ATP = N-acetyl-L-glutamyl 5-phosphate + ADP [RHEA:14629]
Step 3 of 4: N-acetyl-gamma-glutamyl-phosphate reductase (EC 1.2.1.38). Genes: argC (G7057_02080, A0A6G7K838)
  N-acetyl-L-glutamate 5-semialdehyde + phosphate + NADP(+) = N-acetyl-L-glutamyl 5-phosphate + NADPH + H(+) [RHEA:21588]
Step 4 of 4: acetylornithine transaminase (EC 2.6.1.11). Genes: argD (G7057_02090, A0A6G7K7Z7)
  N(2)-acetyl-L-ornithine + 2-oxoglutarate = N-acetyl-L-glutamate 5-semialdehyde + L-glutamate [RHEA:18049]

Sub-pathway: carbamoyl phosphate from bicarbonate
Step 1 of 1: carbamoyl-phosphate synthase (glutamine-hydrolyzing) (EC 6.3.5.5). Genes: carA (G7057_09150, A0A6G7KBE2)
  hydrogencarbonate + L-glutamine + 2 ATP + H2O = carbamoyl phosphate + L-glutamate + 2 ADP + phosphate + 2 H(+) [RHEA:18633]
  L-glutamine + H2O = L-glutamate + NH4(+) [RHEA:15889]
Step 1 of 1: carbamoyl-phosphate synthase (glutamine-hydrolyzing) (EC 6.3.5.5); carbamoyl-phosphate synthase (ammonia) (EC 6.3.4.16). Genes: carB (G7057_09155, A0A6G7KBF8)
  hydrogencarbonate + L-glutamine + 2 ATP + H2O = carbamoyl phosphate + L-glutamate + 2 ADP + phosphate + 2 H(+) [RHEA:18633]
  hydrogencarbonate + NH4(+) + 2 ATP = carbamoyl phosphate + 2 ADP + phosphate + 2 H(+) [RHEA:18029]

Sub-pathway: L-arginine from L-ornithine and carbamoyl phosphate
Step 2 of 3: argininosuccinate synthase (EC 6.3.4.5). Genes: argG (G7057_02105, A0A6G7K802)
  L-citrulline + L-aspartate + ATP = 2-(N(omega)-L-arginino)succinate + AMP + diphosphate + H(+) [RHEA:10932]
Step 3 of 3: argininosuccinate lyase (EC 4.3.2.1). Genes: argH (G7057_02100, A0A6G7K805)
  2-(N(omega)-L-arginino)succinate = fumarate + L-arginine [RHEA:24020]

Pathway: L-arginine biosynthesis (amino-acid biosynthesis) in Jeotgalibaca arthritidis.
